Streptomycin biosynthesis - Halopseudomonas phragmitis
KEGG pathway ppha00521
Organism: Halopseudomonas phragmitis (Prokaryotes > Bacteria > other Gammaproteobacteria > Halopseudomonas)
Genes are placed on KEGG's reference pathway by orthology. The organism may not use every step.
Only part of this genome's gene assignments is listed here.
Class: Metabolism > Biosynthesis of other secondary metabolites

Streptomycin is an aminocyclitol-aminoglycoside antibiotic produced by Streptomyces griseus. Streptomycin consists of aminocyclitol (streptidine), 6-deoxyhexose (streptose), and N-methyl-L-glucosamine moieties, which are formed by independent biosynthetic pathways. All of the moieties are derived from D-glucose. The streptidine moiety is synthesized via myo-inositol, which is then oxidized at C-1 and transaminated to give scyllo-inosamine. After phosphorylation, the compound is transamidinated by arginine. The same procedure is repeated at the C-3 position. The streptose moiety is made from D-glucose via a dTDP-glucose pathway. The exact biosynthetic route for the N-methyl-L-glucosamine moiety is unknown, though the biosynthetic gene cluster have been proposed.

## Reactions
* D-Glucose 1-phosphate <=> D-Glucose 6-phosphate (R08639, EC 5.4.2.2). Catalysed by phosphomannomutase / phosphoglucomutase: BVH74_05315.
* 1D-myo-Inositol 3-phosphate => myo-Inositol. 1D-myo-Inositol 3-phosphate + H2O <=> myo-Inositol + Orthophosphate (R01187, EC 3.1.3.25). Catalysed by myo-inositol-1(or 4)-monophosphatase: BVH74_08035.
